Organism: Homo sapiens
Evidence: text mining, prediction, high-throughput screens or automatic expansion of pathway diagrams; not curated as such by hand

Text-mined or predicted regulation:
Signalling regulators without a cited paper, each acts on [this gene product]: CALM1 [Reactome]
E2F4 (Transcription factor E2F4) regulates transcription of [this gene product] [HTRIdb, PAZAR, DoRothEA confidence D; PMID 17531812]
Transcription factors without a cited paper, each regulates transcription of [this gene product]: CTCF, EGR1, ETS1, FOXP1, MITF, TFAP2C, ZNF263 [PAZAR, DoRothEA confidence D]; E2F6, KLF13, NR2C2, RELB, SNAI2, ZBTB7A, ZEB1, ZFX [ReMap, DoRothEA confidence D]; NRF1 [JASPAR, ReMap, DoRothEA confidence C]
Phosphorylation at Ser21 by CALM1 [Reactome]

Target: MYL5
Identifier: Q02045
Protein name: Myosin light chain 5